Organism: Duganella sacchari. Proteins placed by automatic annotation (unreviewed entries).

Sub-pathway: (S)-dihydroorotate from bicarbonate
Step 1 of 3: carbamoyl-phosphate synthase (glutamine-hydrolyzing) (EC 6.3.5.5); glutaminase (EC 3.5.1.2). Genes: carA (SAMN05192549_107388, A0A1M7QPK9)
  hydrogencarbonate + L-glutamine + 2 ATP + H2O = carbamoyl phosphate + L-glutamate + 2 ADP + phosphate + 2 H(+) [RHEA:18633]
  L-glutamine + H2O = L-glutamate + NH4(+) [RHEA:15889]
Step 1 of 3: carbamoyl-phosphate synthase (glutamine-hydrolyzing) (EC 6.3.5.5); carbamoyl-phosphate synthase (ammonia) (EC 6.3.4.16). Genes: carB (SAMN05192549_107389, A0A1M7QQ52)
  hydrogencarbonate + L-glutamine + 2 ATP + H2O = carbamoyl phosphate + L-glutamate + 2 ADP + phosphate + 2 H(+) [RHEA:18633]
  hydrogencarbonate + NH4(+) + 2 ATP = carbamoyl phosphate + 2 ADP + phosphate + 2 H(+) [RHEA:18029]
Step 2 of 3: aspartate carbamoyltransferase (EC 2.1.3.2). Genes: pyrB (SAMN05192549_12234, A0A1M7RE45)
  carbamoyl phosphate + L-aspartate = N-carbamoyl-L-aspartate + phosphate + H(+) [RHEA:20013]
Step 3 of 3: dihydroorotase (EC 3.5.2.3). Genes: pyrC (SAMN05192549_1066, A0A1M7Q037)
  (S)-dihydroorotate + H2O = N-carbamoyl-L-aspartate + H(+) [RHEA:24296]

Sub-pathway: orotate from (S)-dihydroorotate (quinone route)
Step 1 of 1: dihydroorotate dehydrogenase (quinone) (EC 1.3.5.2). Genes: pyrD (SAMN05192549_11126, A0A1M7R5X9)
  (S)-dihydroorotate + a quinone = orotate + a quinol [RHEA:30187]

Sub-pathway: UMP from orotate
Step 1 of 2: orotate phosphoribosyltransferase (EC 2.4.2.10). Genes: pyrE (SAMN05192549_115132, A0A1M7R9Z2)
  orotidine 5'-phosphate + diphosphate = orotate + 5-phospho-alpha-D-ribose 1-diphosphate [RHEA:10380]
Step 2 of 2: orotidine-5'-phosphate decarboxylase (EC 4.1.1.23). Genes: pyrF (SAMN05192549_109250, A0A1M7R2E1)
  orotidine 5'-phosphate + H(+) = UMP + CO2 [RHEA:11596]

Pathway: UMP biosynthesis via de novo pathway (pyrimidine metabolism) in Duganella sacchari.
